L-arginine biosynthesis in Sanguibacteroides justesenii

Class: Amino-acid biosynthesis. Proteins placed by automatic annotation (unreviewed entries).

Sub-pathway: carbamoyl phosphate from bicarbonate
Step 1 of 1: carbamoyl-phosphate synthase (glutamine-hydrolyzing) (EC 6.3.5.5). Genes: carA (BA92_10015, A0A0C3RGD3)
  hydrogencarbonate + L-glutamine + 2 ATP + H2O = carbamoyl phosphate + L-glutamate + 2 ADP + phosphate + 2 H(+) [RHEA:18633]
  L-glutamine + H2O = L-glutamate + NH4(+) [RHEA:15889]

Not placed at a step:
Other members. Genes: argR (BA92_10010, A0A0C3MDN0)
